MapMan bin: Amino acid metabolism > biosynthesis > glutamate family > glutamate-derived amino acids > gamma-aminobutyrate (GABA) > glutamate decarboxylase
Species: Solanum lycopersicum
Database: MapMan bin assignment (PLAZA 5.0)
Identifier: 4.1.1.1.3.1
Parent bin: Amino acid metabolism > biosynthesis > glutamate family > glutamate-derived amino acids > gamma-aminobutyrate (GABA)

Genes assigned to this bin (5):
GAD2, GAD3, LOC101251185, LOC101259235, LOC544313
